A KEGG organism pathway
Organism: Burkholderia pseudomultivorans (Prokaryotes > Bacteria > Betaproteobacteria > Burkholderia)
Derived from the reference map by orthology, which does not show that the pathway is active here.

Reactions
* 1-Hydroxymethylnaphthalene => 1-Naphthaldehyde. 1-Hydroxymethylnaphthalene + NAD+ <=> 1-Naphthaldehyde + NADH + H+ (R06917, EC 1.1.1.1). Catalysed by S-(hydroxymethyl)glutathione dehydrogenase / alcohol dehydrogenase: WS57_17350, WS57_31800; alcohol dehydrogenase, propanol-preferring: WS57_06260, WS57_06645, WS57_24520, WS57_24845, WS57_27160.
* (2-Naphthyl)methanol => 2-Naphthaldehyde. (2-Naphthyl)methanol + NAD+ <=> 2-Naphthaldehyde + NADH + H+ (R06927, EC 1.1.1.1). Catalysed by S-(hydroxymethyl)glutathione dehydrogenase / alcohol dehydrogenase: WS57_17350, WS57_31800; alcohol dehydrogenase, propanol-preferring: WS57_06260, WS57_06645, WS57_24520, WS57_24845, WS57_27160.

The pathway described above: Naphthalene degradation - Burkholderia pseudomultivorans
KEGG pathway bpsl00626
Class: Metabolism > Xenobiotics biodegradation and metabolism
